Longevity regulating pathway - Felis catus (domestic cat)
KEGG pathway fca04211
Organism: Felis catus (domestic cat) (Eukaryotes > Animals > Mammals > Carnivora)
The steps and any description are KEGG's general ones. This genome's genes are matched to them by orthology.
Class: Organismal Systems > Aging

Regulation of longevity depends on genetic and environmental factors. Caloric restriction (CR), that is limiting food intake, is recognized in mammals as the best characterized and most reproducible strategy for extending lifespan. Four pathways have been implicated in mediating the CR effect. These are the insulin like growth factor (IGF-1)/insulin signaling pathway, the sirtuin pathway, the adenosine monophosphate (AMP) activated protein kinase (AMPK) pathway and the target of rapamycin (TOR) pathway. The collective response of these pathways to CR is believed to promote cellular fitness and ultimately longevity via activation of autophagy, stress defense mechanisms, and survival pathways while attenuating proinflammatory mediators and cellular growth. Furthermore, there is evidence supporting that life span extension can be achieved with pharmacologic agents that mimic the effects of caloric restriction, such as rapamycin, via mTOR signaling blockade, resveratrol, by activating SIRT1 activity, and metformin, which seems to be a robust stimulator of AMPK activity. As an aging suppressor, Klotho is an important molecule in aging processes and its overexpression results in longevity.

Interactions and regulation (reference wiring, genes placed by orthology):
* KL inhibits INSR and IRS1 group (IRS1, IRS2, IRS3, IRS4).
* INSR activates IRS1 group.
* IRS1 group activates PIK3CB group (PIK3CB, PIK3CD, PIK3CA, PIK3R1, PIK3R3, PIK3R2).
* PIK3CB group activates Phosphatidylinositol-3,4,5-trisphosphate.
* Phosphatidylinositol-3,4,5-trisphosphate activates AKT2/AKT1/AKT3.
* AKT2/AKT1/AKT3 activates ADCY1 group (ADCY1, ADCY2, ADCY3, ADCY4, ADCY5, ADCY6, ADCY7, ADCY8, ADCY9).
* AKT2/AKT1/AKT3 activates MTOR/RPTOR/AKT1S1 by phosphorylation.
* AKT2/AKT1/AKT3 inhibits the complex of TSC2 + TSC1.
* AKT2/AKT1/AKT3 inhibits FOXO1/FOXO3 by phosphorylation.
* ADCY1 group activates 3',5'-Cyclic AMP.
* 3',5'-Cyclic AMP activates PRKACA/PRKACB.
* PRKACA/PRKACB inhibits FOXO1/FOXO3 by phosphorylation.
* PRKACA/PRKACB induces expression of EHMT1/EHMT2.
* FOXO1/FOXO3 induces expression of SOD2, CAT and ATG5.
* The complex of TSC2 + TSC1 inhibits RHEB.
* RHEB activates MTOR/RPTOR/AKT1S1.
* MTOR/RPTOR/AKT1S1 activates RPS6KB2/RPS6KB1 by phosphorylation.
* MTOR/RPTOR/AKT1S1 inhibits the complex of ULK1 + RB1CC1 + ATG13 + ATG101 and EIF4EBP1 by phosphorylation.
* EIF4EBP1 inhibits EIF4E/EIF4E1B/EIF4E2.
* INS activates INSR.
* IGF1 activates IGF1R.
* IGF1R activates HRAS/KRAS/NRAS.
* HRAS/KRAS/NRAS activates PIK3CB group.
* KL inhibits IGF1R.
* Sirolimus activates MTOR/RPTOR/AKT1S1.
* ADIPOQ activates ADIPOR1/ADIPOR2.
* ADIPOR1/ADIPOR2 activates APPL1.
* APPL1 activates Calcium cation.
* Calcium cation activates CAMKK2.
* CAMKK2 activates PRKAA1 group (PRKAA1, PRKAA2, PRKAB2, PRKAB1, PRKAG3, PRKAG1, PRKAG2) and CAMK4 by phosphorylation.
* PRKAA1 group activates the complex of TSC2 + TSC1 by phosphorylation.
* PRKAA1 group activates NAD+.
* PRKAA1 group inhibits MTOR/RPTOR/AKT1S1.
* PRKAA1 group activates FOXO1/FOXO3.
* NAD+ activates SIRT1.
* SIRT1 activates PPARGC1A and FOXO1/FOXO3.
* SIRT1 inhibits BAX, TP53, NFKB1/RELA and PPARG.
* CAMK4 indirectly induces expression of PPARGC1A.
* Metformin indirectly activates PRKAA1 group.
* Metformin indirectly inhibits MTOR/RPTOR/AKT1S1.
* AMP indirectly activates STK11.
* STK11 activates PRKAA1 group by phosphorylation.
* TP53 induces expression of SESN3/SESN1/SESN2.
* SESN3/SESN1/SESN2 activates PRKAA1 group.
* Resveratrol indirectly activates SIRT1.

Genes:
* PIK3CB (101091892): LOW QUALITY PROTEIN: phosphatidylinositol 4,5-bisphosphate 3-kinase catalytic subunit beta isoform [K00922; EC 2.7.1.153]
* PIK3CD (101094274): phosphatidylinositol 4,5-bisphosphate 3-kinase catalytic subunit delta isoform isoform X1 [K00922; EC 2.7.1.153]
* PIK3CA (101097413): phosphatidylinositol 4,5-bisphosphate 3-kinase catalytic subunit alpha isoform [K00922; EC 2.7.1.153]
* BAX (493837): apoptosis regulator BAX [K02159]
* NFKB1 (100142683): nuclear factor NF-kappa-B p105 subunit isoform X1 [K02580]
* PIK3R1 (100271864): phosphatidylinositol 3-kinase regulatory subunit alpha isoform X3 [K02649]
* PIK3R3 (101093286): phosphatidylinositol 3-kinase regulatory subunit gamma isoform X1 [K02649]
* PIK3R2 (101093586): phosphatidylinositol 3-kinase regulatory subunit beta [K02649]
* HRAS (751103): GTPase HRas isoform X1 [K02833]
* EIF4E (101080377): eukaryotic translation initiation factor 4E isoform X2 [K03259]
* EIF4E1B (101088140): eukaryotic translation initiation factor 4E type 1B [K03259]
* EIF4E2 (101099142): eukaryotic translation initiation factor 4E type 2 isoform X2 [K03259]
* CAT (101093891): catalase [K03781; EC 1.11.1.6]
* PRKACA (101090494): cAMP-dependent protein kinase catalytic subunit alpha isoform X3 [K04345; EC 2.7.11.11]
* PRKACB (101095353): cAMP-dependent protein kinase catalytic subunit beta isoform X1 [K04345; EC 2.7.11.11]
* ATF4 (101084297): cyclic AMP-dependent transcription factor ATF-4 [K04374]
* ATF2 (101090884): LOW QUALITY PROTEIN: cyclic AMP-dependent transcription factor ATF-2 [K04450]
* TP53 (493847): cellular tumor antigen p53 [K04451]
* AKT2 (100499544): RAC-beta serine/threonine-protein kinase isoform X1 [K04456; EC 2.7.11.1]
* AKT1 (101087931): RAC-alpha serine/threonine-protein kinase [K04456; EC 2.7.11.1]
* AKT3 (101092818): RAC-gamma serine/threonine-protein kinase isoform X2 [K04456; EC 2.7.11.1]
* INS (493804): insulin precursor [K04526]
* INSR (100127108): insulin receptor isoform X1 [K04527; EC 2.7.10.1]
* SOD2 (101096985): superoxide dismutase [Mn], mitochondrial [K04564; EC 1.15.1.1]
* RPS6KB2 (101091812): ribosomal protein S6 kinase beta-2 isoform X3 [K04688; EC 2.7.11.1]
* RPS6KB1 (101092561): ribosomal protein S6 kinase beta-1 isoform X1 [K04688; EC 2.7.11.1]
* RELA (101096604): transcription factor p65 [K04735]
* IGF1R (100500937): insulin-like growth factor 1 receptor isoform X1 [K05087; EC 2.7.10.1]
* IGF1 (101101237): insulin-like growth factor I isoform X3 [K05459]
* CAMK4 (101095400): calcium/calmodulin-dependent protein kinase type IV isoform X1 [K05869; EC 2.7.11.17]
* IRS2 (101095791): insulin receptor substrate 2 [K07187]
* PRKAA1 (101095885): 5'-AMP-activated protein kinase catalytic subunit alpha-1 isoform X3 [K07198; EC 2.7.11.31]
* PRKAA2 (101096000): 5'-AMP-activated protein kinase catalytic subunit alpha-2 isoform X1 [K07198; EC 2.7.11.31]
* PRKAB2 (101092284): 5'-AMP-activated protein kinase subunit beta-2 isoform X2 [K07199]
* PRKAB1 (101094051): 5'-AMP-activated protein kinase subunit beta-1 [K07199]
* PRKAG3 (101092204): 5'-AMP-activated protein kinase subunit gamma-3 isoform X1 [K07200]
* PRKAG1 (101094684): 5'-AMP-activated protein kinase subunit gamma-1 isoform X2 [K07200]
* PRKAG2 (101100119): 5'-AMP-activated protein kinase subunit gamma-2 isoform X1 [K07200]
* FOXO1 (101096628): forkhead box protein O1 [K07201]
* PPARGC1A (101081802): peroxisome proliferator-activated receptor gamma coactivator 1-alpha isoform X3 [K07202]
* MTOR (101098152): serine/threonine-protein kinase mTOR isoform X1 [K07203; EC 2.7.11.1]
* RPTOR (101086862): regulatory-associated protein of mTOR isoform X1 [K07204]
* EIF4EBP1 (101088571): eukaryotic translation initiation factor 4E-binding protein 1 [K07205]
* TSC1 (101101514): hamartin isoform X1 [K07206]
* TSC2 (101082969): LOW QUALITY PROTEIN: tuberin [K07207]
* RHEB (101083160): GTP-binding protein Rheb [K07208]
* ADIPOQ (554338): adiponectin precursor [K07296]
* ADIPOR1 (100187713): adiponectin receptor protein 1 [K07297]
* ADIPOR2 (101085553): adiponectin receptor protein 2 [K07297]
* STK11 (101085024): serine/threonine-protein kinase STK11 isoform X2 [K07298; EC 2.7.11.1]
* CAMKK2 (101097674): calcium/calmodulin-dependent protein kinase kinase 2 isoform X1 [K07359; EC 2.7.11.17]
* KRAS (751104): GTPase KRas [K07827]
* NRAS (751105): GTPase NRas [K07828]
* ADCY1 (101101375): adenylate cyclase type 1 [K08041; EC 4.6.1.1]
* ADCY2 (101094327): adenylate cyclase type 2 isoform X1 [K08042; EC 4.6.1.1]
* ADCY3 (101088157): adenylate cyclase type 3 isoform X1 [K08043; EC 4.6.1.1]
* ADCY4 (101097735): adenylate cyclase type 4 [K08044; EC 4.6.1.1]
* ADCY5 (101100749): adenylate cyclase type 5 isoform X2 [K08045; EC 4.6.1.1]
* ADCY6 (101091211): adenylate cyclase type 6 isoform X2 [K08046; EC 4.6.1.1]
* ADCY7 (101094148): adenylate cyclase type 7 isoform X1 [K08047; EC 4.6.1.1]
* ADCY8 (101087555): adenylate cyclase type 8 isoform X1 [K08048; EC 4.6.1.1]
* ADCY9 (101095942): adenylate cyclase type 9 [K08049; EC 4.6.1.1]
* ATG13 (101089141): autophagy-related protein 13 isoform X1 [K08331]
* ATG5 (101092114): autophagy protein 5 isoform X1 [K08339]
* PPARG (101095161): peroxisome proliferator-activated receptor gamma isoform X1 [K08530]
* APPL1 (101096960): DCC-interacting protein 13-alpha isoform X1 [K08733]
* CREB5 (101084784): cyclic AMP-responsive element-binding protein 5 isoform X7 [K09047]
* CREB3L1 (101087097): cyclic AMP-responsive element-binding protein 3-like protein 1 [K09048]
* CREB3L3 (101089838): cyclic AMP-responsive element-binding protein 3-like protein 3 isoform X1 [K09048]
* CREB3 (101093555): cyclic AMP-responsive element-binding protein 3 [K09048]
* CREB3L2 (101100293): cyclic AMP-responsive element-binding protein 3-like protein 2 isoform X1 [K09048]
* CREB3L4 (101100442): cyclic AMP-responsive element-binding protein 3-like protein 4 isoform X2 [K09048]
* ATF6B (101094849): cyclic AMP-dependent transcription factor ATF-6 beta isoform X4 [K09049]
* FOXO3 (101081548): forkhead box protein O3 [K09408]
* SESN3 (101080996): sestrin-3 [K10141]
* SESN1 (101099380): sestrin-1 isoform X2 [K10141]
* SIRT1 (101087610): NAD-dependent protein deacetylase sirtuin-1 [K11411; EC 2.3.1.286]
* EHMT1 (101087111): histone-lysine N-methyltransferase EHMT1 isoform X1 [K11420; EC 2.1.1.355]
* EHMT2 (101091940): histone-lysine N-methyltransferase EHMT2 isoform X1 [K11420; EC 2.1.1.355]
* KL (101082617): klotho [K14756; EC 3.2.1.31]
* IRS1 (101087257): insulin receptor substrate 1 [K16172]
* AKT1S1 (101100932): proline-rich AKT1 substrate 1 isoform X1 [K16184]
* IRS3 (101100432): insulin receptor substrate 1-like [K17445]
* IRS4 (101093251): insulin receptor substrate 4 [K17446]
* RB1CC1 (101091994): RB1-inducible coiled-coil protein 1 isoform X1 [K17589]
* ATG101 (101098308): autophagy-related protein 101 [K19730]
* SESN2 (101091128): sestrin-2 [K20394]
* ULK1 (101098658): serine/threonine-protein kinase ULK1 [K21357; EC 2.7.11.1]
